NOTCH2 Activation and Transmission of Signal to the Nucleus

Organism: Gallus gallus
Source: Reactome R-GGA-2979096

Inferred computationally, by protein orthology, from the curated human pathway; names of forms and residue numbers follow that pathway's proteins.

Evidence (PubMed): 10958687, 10934472, 18469519, 10206645, 20156974, 21632553, 11518718, 14567914, 15569487, 10551863

Part of: Signaling by NOTCH2

Steps (the source gives no order):

(1) DLL4 binds NOTCH2
Reaction: NOTCH2 + DLL4 => DLL4:NOTCH2
Compartment: plasma membrane
Where:
  NOTCH2 = complex of NOTCH2(1582-2471) (NOTCH1), 18xFucT-16xGlcS-FucS-NOTCH2(26-1581) (NOTCH1)
  18xFucT-16xGlcS-FucS-NOTCH2(26-1581) (NOTCH1): with O-fucosyl-L-threonine at 78, O-fucosyl-L-threonine at 120, O-fucosyl-L-threonine at 158, O-fucosyl-L-threonine at 197, O-fucosyl-L-threonine at 235, O-fucosyl-L-threonine at 314, O-fucosyl-L-threonine at 352, O-fucosyl-L-threonine at 470, O-fucosyl-L-threonine at 696, O-fucosyl-L-threonine at 771, O-fucosyl-L-threonine at 809, O-fucosyl-L-serine at 925, O-fucosyl-L-threonine at 963, O-fucosyl-L-threonine at 1001, O-fucosyl-L-threonine at 1039, O-fucosyl-L-threonine at 1077, O-fucosyl-L-threonine at 1163, O-fucosyl-L-threonine at 1201, O-fucosyl-L-threonine at 1318, O-glucosyl-L-serine at 150, O-glucosyl-L-serine at 381, O-glucosyl-L-serine at 462, O-glucosyl-L-serine at 500, O-glucosyl-L-serine at 538, O-glucosyl-L-serine at 613, O-glucosyl-L-serine at 651, O-glucosyl-L-serine at 688, O-glucosyl-L-serine at 726, O-glucosyl-L-serine at 763, O-glucosyl-L-serine at 801, O-glucosyl-L-serine at 879, O-glucosyl-L-serine at 955, O-glucosyl-L-serine at 1031, O-glucosyl-L-serine at 1155, O-glucosyl-L-serine at 1270
  DLL4:NOTCH2 = complex of NOTCH2, DLL4
Evidence (PubMed): 15569487, 29856954, 29856955
Follows, from another pathway: Mature NOTCH heterodimer traffics to the plasma membrane (in Pre-NOTCH Processing in Golgi)

(2) NOTCH2 binds MDK
Reaction: NOTCH2 [plasma membrane] + MDK [extracellular region] => MDK:NOTCH2 [plasma membrane]
Where:
  MDK (as a complex) = complex of 2 MDK
  MDK:NOTCH2 = complex of NOTCH2, MDK
Evidence (PubMed): 9384573, 18469519, 21632553
Follows, from another pathway: Mature NOTCH heterodimer traffics to the plasma membrane (in Pre-NOTCH Processing in Golgi)

Members (3): DLL4, MDK, NOTCH1